L-methionine biosynthesis via salvage pathway in Aminipila butyrica

Class: Amino-acid biosynthesis. Proteins placed by automatic annotation (unreviewed entries).

Sub-pathway: L-methionine from S-methyl-5-thio-alpha-D-ribose 1-phosphate
Step 1 of 6: S-methyl-5-thioribose-1-phosphate isomerase (EC 5.3.1.23). Genes: mtnA (Ami103574_15350, A0A858BZM0)
  5-(methylsulfanyl)-alpha-D-ribose 1-phosphate = 5-(methylsulfanyl)-D-ribulose 1-phosphate [RHEA:19989]

Not placed at a step:
Other members. Genes: mtnN (Ami103574_14210, A0A858BY47)
